Organism: Saccharothrix ecbatanensis. Proteins placed by automatic annotation (unreviewed entries).

Sub-pathway: (S)-tetrahydrodipicolinate from L-aspartate
Step 1 of 4: aspartate kinase (EC 2.7.2.4). Genes: F4560_003222 (A0A7W9HKE6), F4560_006844 (A0A7W9HRW5)
  L-aspartate + ATP = 4-phospho-L-aspartate + ADP [RHEA:23776]
Step 2 of 4: aspartate-semialdehyde dehydrogenase (EC 1.2.1.11). Genes: asd (F4560_006845, A0A7W9HRC1)
  L-aspartate 4-semialdehyde + phosphate + NADP(+) = 4-phospho-L-aspartate + NADPH + H(+) [RHEA:24284]
Step 3 of 4: 4-hydroxy-tetrahydrodipicolinate synthase (EC 4.3.3.7). Genes: dapA (F4560_004969, A0A7W9HN80)
  L-aspartate 4-semialdehyde + pyruvate = (2S,4S)-4-hydroxy-2,3,4,5-tetrahydrodipicolinate + H2O + H(+) [RHEA:34171]
Step 4 of 4: 4-hydroxy-tetrahydrodipicolinate reductase (EC 1.17.1.8). Genes: dapB (F4560_004981, A0A7W9M2S1)
  (S)-2,3,4,5-tetrahydrodipicolinate + NADP(+) + H2O = (2S,4S)-4-hydroxy-2,3,4,5-tetrahydrodipicolinate + NADPH + H(+) [RHEA:35331]
  (S)-2,3,4,5-tetrahydrodipicolinate + NAD(+) + H2O = (2S,4S)-4-hydroxy-2,3,4,5-tetrahydrodipicolinate + NADH + H(+) [RHEA:35323]

Sub-pathway: LL-2,6-diaminopimelate from (S)-tetrahydrodipicolinate (succinylase route)
Step 1 of 3: 2,3,4,5-tetrahydropyridine-2,6-dicarboxylate N-succinyltransferase (EC 2.3.1.117). Genes: dapD (F4560_007468, A0A7W9M532)
  (S)-2,3,4,5-tetrahydrodipicolinate + succinyl-CoA + H2O = (S)-2-succinylamino-6-oxoheptanedioate + CoA [RHEA:17325]

Sub-pathway: DL-2,6-diaminopimelate from LL-2,6-diaminopimelate
Step 1 of 1: diaminopimelate epimerase (EC 5.1.1.7). Genes: dapF (F4560_008324, A0A7W9M5U4)
  (2S,6S)-2,6-diaminopimelate = meso-2,6-diaminopimelate [RHEA:15393]

Sub-pathway: L-lysine from DL-2,6-diaminopimelate
Step 1 of 1: diaminopimelate decarboxylase (EC 4.1.1.20). Genes: lysA (F4560_005387, A0A7W9M333)
  meso-2,6-diaminopimelate + H(+) = L-lysine + CO2 [RHEA:15101]

Pathway: L-lysine biosynthesis via DAP pathway (amino-acid biosynthesis) in Saccharothrix ecbatanensis.
